Organism: Tripterygium wilfordii
Source: MapMan bin assignment (PLAZA 5.0)

Genes assigned to this bin (3):
- TWI32G1305
- TWI59G1173
- TWI63G1773

MapMan bin: Protein homeostasis > ubiquitin-proteasome system > ubiquitin-fold protein conjugation > Cullin-based ubiquitylation complexes > SKP1-CUL1-FBX (SCF) E3 ubiquitin ligase complexes > UBQ-E2-recruiting component RBX1
Identifier: 19.2.2.8.1.3
Parent bin: Protein homeostasis > ubiquitin-proteasome system > ubiquitin-fold protein conjugation > Cullin-based ubiquitylation complexes > SKP1-CUL1-FBX (SCF) E3 ubiquitin ligase complexes
